MAPK signaling pathway - fly - Cheilinus undulatus (humphead wrasse)
KEGG pathway cud04013
Organism: Cheilinus undulatus (humphead wrasse) (Eukaryotes > Animals > Fishes > other Teleostei)
Derived from the reference map by orthology, which does not show that the pathway is active here.
Class: Environmental Information Processing > Signal transduction

Interactions and regulation (reference wiring, genes placed by orthology):
- egfra activates shc1.
- shc1 activates sos2.
- sos2 activates kras/zgc:55558.
- kras/zgc:55558 activates braf.
- braf phosphorylates map2k1.
- map2k1 phosphorylates mapk1/mapk3.
- mapk1/mapk3 inhibits cicb/cica, tle2a/121509577 [GRO] and etv7/121505754 [ETV6_7] by phosphorylation.
- mapk1/mapk3 phosphorylates ets1.
- ets1 induces expression of prox3/prox1a/121521969 [PROX1].
- tle2a/121509577 [GRO] represses expression of nr2e1.
- cicb/cica represses expression of nr2e1.
- etv7/121505754 [ETV6_7] represses expression of prox3/prox1a/121521969 [PROX1].
- rasa1a inhibits kras/zgc:55558.
- ptpn11b/ptpn11a activates grb2b.
- grb2b activates sos2.
- spry2 inhibits grb2b.
- spry2 activates rasa3.
- rasa3 inhibits kras/zgc:55558.
- 121509686 [PPP2C]/121516574 [PPP2C]/121518827 [PPP2C] dephosphorylates ksr2 and braf.
- cnksr2a/si:ch211-26b3.4/121518863 [CNKSR2] activates braf.
- cnksr2a/si:ch211-26b3.4/121518863 [CNKSR2] binds samd10b group (samd10b, samd10a, samd12, 121521350 [SAMD10_12]).
- ipo7 activates mapk1/mapk3.
- xpo1a/xpo1b inhibits etv7/121505754 [ETV6_7].
- siah1 binds tbl1xr1a/tbl1x/121520047 [TBL1].
- siah1 activates ube2d4 group (ube2d4, ube2d2, ube2d1b, 121511441 [UBE2D], 121516347 [UBE2D], 121526012 [UBE2D], 121526657 [UBE2D]).
- frk phosphorylates dok2.
- src/121504662 [SRC] phosphorylates dok2.
- tec phosphorylates dok2.
- rreb1a inhibits jun/june/121520730 [JUN].
- jun/june/121520730 [JUN] induces expression of bmp4, pfn1/121520370 [PFN] and dusp10.
- dusp10 inhibits mapk8a group (mapk8a, mapk9, mapk10, mapk8b) by dephosphorylation.
- mapk8a group phosphorylates jun/june/121520730 [JUN].
- mapk8a group inhibits etv7/121505754 [ETV6_7] by phosphorylation.
- etv7/121505754 [ETV6_7] represses expression of bmp4, pfn1/121520370 [PFN] and dusp10.
- 121528143 [RAC1]/121529378 [RAC1] activates tnika/tnikb and map3k9.
- tnika/tnikb phosphorylates map3k9 and map3k7/121526674 [MAP3K7].
- tnika/tnikb binds traf6.
- traf6 binds map3k7/121526674 [MAP3K7].
- map3k7/121526674 [MAP3K7] phosphorylates map2k7 and map2k4b.
- map2k4b phosphorylates mapk8a group.
- map2k7 phosphorylates mapk8a group.
- map3k9 phosphorylates map2k7.
- ppm1ba/ppm1bb inhibits map3k9 and map3k7/121526674 [MAP3K7] by dephosphorylation.
- strn/strn4/strn3 binds mapk8a group, map2k7 and jun/june/121520730 [JUN].
- cyld3 group (cyld3, cyld, cyldl, cyld2) activates traf6.
- tab2 binds traf6 and map3k7/121526674 [MAP3K7].
- bmp4 activates bmpr1ba/bmpr1bb.
- bmpr1ba/bmpr1bb acts indirectly on mapk14b group (mapk14b, mapk12a, mapk14a, mapk13, zgc:171775).
- mapk14b group phosphorylates atf2 and mef2aa.
- mapk14b group indirectly induces expression of tbx3b/tbx2b/121519207 [TBX2].
- atf2 induces expression of duox.
- mef2aa induces expression of sod2.

Genes:
- ets1 (121521890): protein C-ets-1 isoform X1 [K02678]
- sos2 (121526009): son of sevenless [K03099]
- traf6 (121513662): TNF receptor-associated factor 6 [K03175; EC 2.3.2.27]
- 121505754: transcription factor ETV6-like [K03211]
- etv7 (121518084): transcription factor ETV7 isoform X1 [K03211]
- rasa1a (121509611): Ras GTPase-activating protein 1 [K04352]
- egfra (121519822): epidermal growth factor receptor [K04361; EC 2.7.10.1]
- grb2b (121503720): growth factor receptor-bound protein 2 [K04364]
- braf (121505311): serine/threonine-protein kinase B-raf isoform X1 [K04365; EC 2.7.11.1]
- map2k1 (121515443): dual specificity mitogen-activated protein kinase kinase 1 [K04368; EC 2.7.12.2]
- mapk1 (121509618): mitogen-activated protein kinase 1 [K04371; EC 2.7.11.24]
- mapk3 (121529066): mitogen-activated protein kinase 3 [K04371; EC 2.7.11.24]
- 121509686: serine/threonine-protein phosphatase 2A catalytic subunit beta isoform [K04382; EC 3.1.3.16]
- 121516574: serine/threonine-protein phosphatase 2A catalytic subunit alpha isoform-like [K04382; EC 3.1.3.16]
- 121518827: serine/threonine-protein phosphatase 2A catalytic subunit alpha isoform [K04382; EC 3.1.3.16]
- 121528143: ras-related C3 botulinum toxin substrate 1 [K04392]
- 121529378: ras-related C3 botulinum toxin substrate 1-like [K04392]
- tab2 (121521210): TAK1-binding protein 2 [K04404]
- map3k9 (121525741): mitogen-activated protein kinase kinase kinase 9 [K04417; EC 2.7.11.25]
- si:ch211-1i11.3 (121513660): mitogen-activated protein kinase kinase kinase 5 [K04426; EC 2.7.11.25]
- map3k5 (121521244): mitogen-activated protein kinase kinase kinase 5 isoform X1 [K04426; EC 2.7.11.25]
- map3k7 (121520896): mitogen-activated protein kinase kinase kinase 7 isoform X1 [K04427; EC 2.7.11.25]
- 121526674: mitogen-activated protein kinase kinase kinase 7-like [K04427; EC 2.7.11.25]
- map3k4 (121511085): mitogen-activated protein kinase kinase kinase 4 isoform X1 [K04428; EC 2.7.11.25]
- map2k4b (121528561): dual specificity mitogen-activated protein kinase kinase 4b isoform X1 [K04430; EC 2.7.12.2]
- map2k7 (121507965): dual specificity mitogen-activated protein kinase kinase 7 isoform X1 [K04431; EC 2.7.12.2]
- mapk8a (121510585): mitogen-activated protein kinase 8 isoform X1 [K04440; EC 2.7.11.24]
- mapk9 (121516088): mitogen-activated protein kinase 9 isoform X1 [K04440; EC 2.7.11.24]
- mapk10 (121525050): mitogen-activated protein kinase 10 isoform X1 [K04440; EC 2.7.11.24]
- mapk8b (121528815): mitogen-activated protein kinase 8 isoform X1 [K04440; EC 2.7.11.24]
- mapk14b (121504460): mitogen-activated protein kinase 14B isoform X1 [K04441; EC 2.7.11.24]
- mapk12a (121514771): mitogen-activated protein kinase 12 [K04441; EC 2.7.11.24]
- mapk14a (121517191): mitogen-activated protein kinase 14A isoform X1 [K04441; EC 2.7.11.24]
- zgc:171775 (121517463): STKc_p38 domain-containing protein [K04441; EC 2.7.11.24]
- mapk13 (121517916): mitogen-activated protein kinase 13 [K04441; EC 2.7.11.24]
- jun (121512795): transcription factor AP-1 [K04448]
- 121520730: transcription factor AP-1-like [K04448]
- june (121524721): junE proto-oncogene, AP-1 transcription factor subunit [K04448]
- atf2 (121523045): cyclic AMP-dependent transcription factor ATF-2 isoform X1 [K04450]
- ppm1ba (121510849): protein phosphatase 1B [K04461; EC 3.1.3.16]
- ppm1bb (121528023): protein phosphatase 1bb isoform X1 [K04461; EC 3.1.3.16]
- 121509577: transducin-like enhancer protein 1 isoform X1 [K04497]
- tle2a (121512105): transducin-like enhancer protein 2a isoform X1 [K04497]
- siah1 (121515315): E3 ubiquitin-protein ligase Siah1 isoform X1 [K04506; EC 2.3.2.27]
- tbl1xr1a (121512129): F-box-like/WD repeat-containing protein TBL1XR1a [K04508]
- 121520047: F-box-like/WD repeat-containing protein TBL1XR1 isoform X1 [K04508]
- tbl1x (121522684): F-box-like/WD repeat-containing protein TBL1X [K04508]
- sod2 (121521939): superoxide dismutase [Mn], mitochondrial [K04564; EC 1.15.1.1]
- bmp4 (121526798): bone morphogenetic protein 4 [K04662]
- 121504662: proto-oncogene tyrosine-protein kinase Src-like isoform X1 [K05704; EC 2.7.10.2]
- src (121517323): proto-oncogene tyrosine-protein kinase Src isoform X1 [K05704; EC 2.7.10.2]
- pfn1 (121504234): profilin-1 [K05759]
- 121520370: profilin-2-like isoform X1 [K05759]
- shc1 (121513974): SHC-transforming protein 1 [K06279]
- ube2d4 (121509665): ubiquitin-conjugating enzyme E2 D4 [K06689; EC 2.3.2.23]
- 121511441: ubiquitin-conjugating enzyme E2-17 kDa-like [K06689; EC 2.3.2.23]
- ube2d2 (121516176): ubiquitin-conjugating enzyme E2 D2 isoform X1 [K06689; EC 2.3.2.23]
- 121516347: ubiquitin-conjugating enzyme E2 D3-like isoform X1 [K06689; EC 2.3.2.23]
- 121526012: ubiquitin-conjugating enzyme E2 D2-like isoform X1 [K06689; EC 2.3.2.23]
- 121526657: ubiquitin-conjugating enzyme E2 D3-like [K06689; EC 2.3.2.23]
- ube2d1b (121528310): ubiquitin-conjugating enzyme E2 D1b [K06689; EC 2.3.2.23]
- ptpn11b (121518221): tyrosine-protein phosphatase non-receptor type 11b isoform X1 [K07293; EC 3.1.3.48]
- ptpn11a (121524755): tyrosine-protein phosphatase non-receptor type 11 [K07293; EC 3.1.3.48]
- tec (121504120): tyrosine-protein kinase Tec isoform X1 [K07364; EC 2.7.10.2]
- kras (121514916): GTPase KRas [K07827]
- zgc:55558 (121529454): GTPase KRas [K07827]
- nr2e1 (121521151): nuclear receptor subfamily 2 group E member 1 [K08545]
- cyld3 (121504727): ubiquitin carboxyl-terminal hydrolase CYLD isoform X1 [K08601; EC 3.4.19.12]
- cyld (121508550): ubiquitin carboxyl-terminal hydrolase CYLD isoform X1 [K08601; EC 3.4.19.12]
- cyldl (121511748): ubiquitin carboxyl-terminal hydrolase CYLD [K08601; EC 3.4.19.12]
- cyld2 (121529349): ubiquitin carboxyl-terminal hydrolase CYLD [K08601; EC 3.4.19.12]
- tnika (121526086): TRAF2 and NCK interacting kinase a isoform X1 [K08840; EC 2.7.11.1]
- tnikb (121527124): TRAF2 and NCK interacting kinase b isoform X1 [K08840; EC 2.7.11.1]
- frk (121521271): tyrosine-protein kinase SRK2 [K08892; EC 2.7.10.2]
- mef2aa (121515602): myocyte enhancer factor 2aa isoform X1 [K09260]
- tbx3b (121510099): T-box transcription factor TBX2b [K10176]
- tbx2b (121518977): T-box transcription factor TBX2b isoform X1 [K10176]
- 121519207: T-box transcription factor TBX2b-like [K10176]
- rasa3 (121510543): Ras GTPase-activating protein 3 [K12380]
- duox (121515362): dual oxidase 1 [K13411; EC 1.6.3.1, 1.11.1.-]
- bmpr1ba (121510308): bone morphogenetic protein receptor type-1B [K13578; EC 2.7.11.30]
- bmpr1bb (121525612): bone morphogenetic protein receptor, type IBb [K13578; EC 2.7.11.30]
- xpo1a (121508731): exportin-1 [K14290]
- xpo1b (121511029): exportin-1 isoform X1 [K14290]
- spry2 (121506025): protein sprouty homolog 2 [K17383]
- si:ch211-26b3.4 (121515918): connector enhancer of kinase suppressor of Ras 2 [K17536]
- 121518863: connector enhancer of kinase suppressor of Ras 2 [K17536]
- cnksr2a (121527050): connector enhancer of kinase suppressor of Ras 2 [K17536]
- strn (121510811): striatin 1/3/4 [K17608]
- strn4 (121521275): striatin 1/3/4 [K17608]
- strn3 (121526334): striatin 1/3/4 [K17608]
- ksr2 (121509338): kinase suppressor of Ras 2 [K18529; EC 2.7.11.1]
- rreb1a (121527484): ras-responsive element-binding protein 1 isoform X1 [K20210]
- prox3 (121504710): prospero homeobox 3 [K20211]
- prox1a (121506210): prospero homeobox protein 1a [K20211]
- 121521969: prospero homeobox protein 1-like [K20211]
- dusp10 (121521413): dual specificity protein phosphatase 10 [K20216; EC 3.1.3.16, 3.1.3.48]
- ipo7 (121509213): importin-7 [K20223]
- cicb (121513832): protein capicua homolog isoform X1 [K20225]
- cica (121523200): protein capicua homolog isoform X1 [K20225]
- dok2 (121510445): docking protein 2 [K20234]
- samd10b (121517769): sterile alpha motif domain-containing protein 10/12 [K28209]
- samd10a (121518152): sterile alpha motif domain-containing protein 10/12 [K28209]
- 121521350: sterile alpha motif domain-containing protein 10/12 [K28209]
- samd12 (121524172): sterile alpha motif domain-containing protein 10/12 [K28209]
